Carbon fixation in photosynthetic organisms - Corynebacterium imitans
KEGG pathway cii00710
Organism: Corynebacterium imitans (Prokaryotes > Bacteria > Actinomycetota > Corynebacterium)
Derived from the reference map by orthology, which does not show that the pathway is active here.
Only part of this genome's gene assignments is listed here.
Class: Metabolism > Energy metabolism

CAM (Crassulacean acid metabolism), dark (module M00168, complete in this genome):
1. Phosphoenolpyruvate + CO2 => Oxaloacetate. Orthophosphate + Oxaloacetate <=> H2O + Phosphoenolpyruvate + CO2 (R00345, EC 4.1.1.31). Catalysed by phosphoenolpyruvate carboxylase: CIMIT_02405.
2. Oxaloacetate => (S)-Malate. (S)-Malate + NAD+ <=> Oxaloacetate + NADH + H+ (R00342, EC 1.1.1.37). Catalysed by malate dehydrogenase: CIMIT_09325.

Reductive pentose phosphate cycle (Calvin cycle) (module M00165, partly present):
1. CO2 + D-Ribulose 1,5-bisphosphate => 3-Phospho-D-glycerate. Reaction R00024.
2. 3-Phospho-D-glycerate => 3-Phospho-D-glyceroyl phosphate. ATP + 3-Phospho-D-glycerate <=> ADP + 3-Phospho-D-glyceroyl phosphate (R01512, EC 2.7.2.3). Catalysed by phosphoglycerate kinase: pgk (CIMIT_06680).
3. 3-Phospho-D-glyceroyl phosphate => D-Glyceraldehyde 3-phosphate. D-Glyceraldehyde 3-phosphate + Orthophosphate + NAD+ <=> 3-Phospho-D-glyceroyl phosphate + NADH + H+ (R01061, EC 1.2.1.12). Catalysed by glyceraldehyde 3-phosphate dehydrogenase (phosphorylating): CIMIT_03720, CIMIT_06685.
4. D-Glyceraldehyde 3-phosphate <=> Glycerone phosphate (R01015, EC 5.3.1.1). Catalysed by triosephosphate isomerase (TIM): CIMIT_06675.
5. D-Glyceraldehyde 3-phosphate + Glycerone phosphate => D-Fructose 1,6-bisphosphate. D-Fructose 1,6-bisphosphate <=> Glycerone phosphate + D-Glyceraldehyde 3-phosphate (R01068, EC 4.1.2.13). Catalysed by fructose-bisphosphate aldolase, class II: CIMIT_10555.
6. D-Fructose 1,6-bisphosphate => D-Fructose 6-phosphate. D-Fructose 1,6-bisphosphate + H2O <=> D-Fructose 6-phosphate + Orthophosphate (R00762, EC 3.1.3.11). Catalysed by fructose-1,6-bisphosphatase II: glpX (CIMIT_04040).
7. D-Fructose 6-phosphate + D-Glyceraldehyde 3-phosphate <=> D-Erythrose 4-phosphate + D-Xylulose 5-phosphate (R01067, EC 2.2.1.1). Catalysed by transketolase: CIMIT_06650.
8. D-Erythrose 4-phosphate + Glycerone phosphate => Sedoheptulose 1,7-bisphosphate. Sedoheptulose 1,7-bisphosphate <=> Glycerone phosphate + D-Erythrose 4-phosphate (R01829, EC 4.1.2.13). Catalysed by fructose-bisphosphate aldolase, class II: CIMIT_10555.
9. From the product of step 7: D-Erythrose 4-phosphate + D-Fructose 6-phosphate => Sedoheptulose 7-phosphate + D-Glyceraldehyde 3-phosphate. Sedoheptulose 7-phosphate + D-Glyceraldehyde 3-phosphate <=> D-Erythrose 4-phosphate + D-Fructose 6-phosphate (R08575, EC 2.2.1.2). Catalysed by transaldolase: CIMIT_06655.
10. From the product of step 8: Sedoheptulose 1,7-bisphosphate => Sedoheptulose 7-phosphate. Reaction R01845.
11. Sedoheptulose 7-phosphate + D-Glyceraldehyde 3-phosphate <=> D-Ribose 5-phosphate + D-Xylulose 5-phosphate (R01641, EC 2.2.1.1). Catalysed by transketolase: CIMIT_06650.
12. D-Ribose 5-phosphate <=> D-Ribulose 5-phosphate (R01056, EC 5.3.1.6). Catalysed by ribose 5-phosphate isomerase B: CIMIT_09435.
13. From the product of step 11: D-Xylulose 5-phosphate => D-Ribulose 5-phosphate. D-Ribulose 5-phosphate <=> D-Xylulose 5-phosphate (R01529, EC 5.1.3.1). Catalysed by ribulose-phosphate 3-epimerase: CIMIT_06735.
14. D-Ribulose 5-phosphate => D-Ribulose 1,5-bisphosphate. Reaction R01523.

Modules complete in this genome:
CAM (Crassulacean acid metabolism), dark (M00168)
